Lipopolysaccharide biosynthesis - Pollutimonas thiosulfatoxidans
KEGG pathway pus00540
Organism: Pollutimonas thiosulfatoxidans (Prokaryotes > Bacteria > Betaproteobacteria > Pollutimonas)
Derived from the reference map by orthology, which does not show that the pathway is active here.
Only part of this genome's gene assignments is listed here.
Class: Metabolism > Glycan biosynthesis and metabolism

[Reactions]
- UDP-3-O-(3-hydroxytetradecanoyl)-N-acetylglucosamine => UDP-3-O-(3-hydroxytetradecanoyl)-D-glucosamine. UDP-3-O-(3-hydroxytetradecanoyl)-N-acetylglucosamine + H2O <=> UDP-3-O-(3-hydroxytetradecanoyl)-D-glucosamine + Acetate (R04587, EC 3.5.1.108). Catalysed by UDP-3-O-[3-hydroxymyristoyl] N-acetylglucosamine deacetylase: CKA81_09690.
- UDP-3-O-(3-hydroxytetradecanoyl)-D-glucosamine => UDP-2,3-bis(3-hydroxytetradecanoyl)glucosamine. UDP-3-O-(3-hydroxytetradecanoyl)-D-glucosamine + (3R)-3-Hydroxytetradecanoyl-[acyl-carrier protein] <=> UDP-2,3-bis(3-hydroxytetradecanoyl)glucosamine + Acyl-carrier protein (R04550, EC 2.3.1.191). Catalysed by UDP-3-O-[3-hydroxymyristoyl] glucosamine N-acyltransferase: lpxD (CKA81_06060).

[Other genes on the map]
- waaC (CKA81_12510): lipopolysaccharide heptosyltransferase I [K02841; EC 2.4.99.23]
